MapMan bin: Amino acid metabolism > biosynthesis > glutamate family > glutamate-derived amino acids > arginine > carbamoyl phosphate synthetase heterodimer
Species: Salvia bowleyana
Database: MapMan bin assignment (PLAZA 5.0)
Identifier: 4.1.1.1.2.1
Parent bin: Amino acid metabolism > biosynthesis > glutamate family > glutamate-derived amino acids > arginine
Child terms with annotated genes: Amino acid metabolism > biosynthesis > glutamate family > glutamate-derived amino acids > arginine > carbamoyl phosphate synthetase heterodimer > large subunit (1); Amino acid metabolism > biosynthesis > glutamate family > glutamate-derived amino acids > arginine > carbamoyl phosphate synthetase heterodimer > small subunit (2)

Amino acid metabolism > biosynthesis > glutamate family > glutamate-derived amino acids > arginine > carbamoyl phosphate synthetase heterodimer > large subunit (1):
SalBow6G4004

Amino acid metabolism > biosynthesis > glutamate family > glutamate-derived amino acids > arginine > carbamoyl phosphate synthetase heterodimer > small subunit (2):
- SalBow5G2472
- SalBow5G4447
